A KEGG organism pathway
Organism: Lentibacter algarum (Prokaryotes > Bacteria > Alphaproteobacteria > Lentibacter)
The steps and any description are KEGG's general ones. This genome's genes are matched to them by orthology.

Reactions
  UDP-glucose => UDP-glucuronate. UDP-glucose + H2O + 2 NAD+ <=> UDP-glucuronate + 2 NADH + 2 H+ (R00286, EC 1.1.1.22). Catalysed by UDPglucose 6-dehydrogenase: ugd (LentiSH36_02635).
  D-Glucuronolactone <=> D-Glucarate. D-Glucuronolactone + NAD+ + 2 H2O <=> D-Glucarate + NADH + H+ (R02957, EC 1.2.1.3). Catalysed by aldehyde dehydrogenase (NAD+): LentiSH36_02416, LentiSH36_02664, LentiSH36_02809, LentiSH36_00071.
  2,5-Dioxopentanoate <=> 2-Oxoglutarate. 2,5-Dioxopentanoate + NADP+ + H2O <=> 2-Oxoglutarate + NADPH + H+ (R00264, EC 1.2.1.3). Catalysed by aldehyde dehydrogenase (NAD+): LentiSH36_02416, LentiSH36_02664, LentiSH36_02809, LentiSH36_00071.
  L-Galactonate => D-Tagaturonate. L-Galactonate + NAD+ <=> D-Tagaturonate + NADH + H+ (R12146, EC 1.1.1.414). Catalysed by L-galactonate 5-dehydrogenase: LentiSH36_02115.

Name of this pathway: Ascorbate and aldarate metabolism - Lentibacter algarum
KEGG pathway lalg00053
Class: Metabolism > Carbohydrate metabolism
